A KEGG organism pathway
Organism: Ferrimonas lipolytica (Prokaryotes > Bacteria > other Gammaproteobacteria > Ferrimonas)
Genes are placed on KEGG's reference pathway by orthology. The organism may not use every step.

Reaction sequence 1:
1. Acetyl-CoA + Oxaloacetate <=> Citrate. Citrate + CoA <=> Acetyl-CoA + H2O + Oxaloacetate (R00351, EC 2.3.3.1, 2.3.3.5). Catalysed by citrate synthase: HER31_03315; 2-methylcitrate synthase: prpC (HER31_14940).
2. Citrate <=> Isocitrate. Citrate <=> cis-Aconitate + H2O (R01325, EC 4.2.1.3). Catalysed by aconitate hydratase 2 / 2-methylisocitrate dehydratase: acnB (HER31_17640). Then: Isocitrate <=> cis-Aconitate + H2O (R01900, EC 4.2.1.3). Catalysed by aconitate hydratase 2 / 2-methylisocitrate dehydratase: acnB. Alternatively: Citrate <=> Isocitrate (R01324, EC 4.2.1.3). Catalysed by aconitate hydratase 2 / 2-methylisocitrate dehydratase: acnB.
3. Isocitrate => 2-Oxoglutarate. Isocitrate + NADP+ <=> Oxalosuccinate + NADPH + H+ (R01899, EC 1.1.1.42). Catalysed by isocitrate dehydrogenase: icd (HER31_07165). Then: Oxalosuccinate <=> 2-Oxoglutarate + CO2 (R00268, EC 1.1.1.42). Catalysed by isocitrate dehydrogenase: icd. Alternatively: Isocitrate + NADP+ <=> 2-Oxoglutarate + CO2 + NADPH + H+ (R00267, EC 1.1.1.42). Catalysed by isocitrate dehydrogenase: icd. Alternatively: Isocitrate + NAD+ <=> 2-Oxoglutarate + CO2 + NADH + H+ (R00709, EC 1.1.1.41). Catalysed by isocitrate dehydrogenase (NAD+): HER31_09230.
4. 2-Oxoglutarate + Enzyme N6-(lipoyl)lysine => [Dihydrolipoyllysine-residue succinyltransferase] S-succinyldihydrolipoyllysine. 2-Oxoglutarate + Thiamin diphosphate <=> 3-Carboxy-1-hydroxypropyl-ThPP + CO2 (R00621, EC 1.2.4.2). Catalysed by 2-oxoglutarate dehydrogenase E1 component: sucA (HER31_03340). Then: 3-Carboxy-1-hydroxypropyl-ThPP + Enzyme N6-(lipoyl)lysine <=> [Dihydrolipoyllysine-residue succinyltransferase] S-succinyldihydrolipoyllysine + Thiamin diphosphate (R03316, EC 1.2.4.2). Catalysed by 2-oxoglutarate dehydrogenase E1 component: sucA. Alternatively: 2-Oxoglutarate + Enzyme N6-(lipoyl)lysine <=> [Dihydrolipoyllysine-residue succinyltransferase] S-succinyldihydrolipoyllysine + CO2 (R01700, EC 1.2.4.2). Catalysed by 2-oxoglutarate dehydrogenase E1 component: sucA.
5. [Dihydrolipoyllysine-residue succinyltransferase] S-succinyldihydrolipoyllysine <=> Succinyl-CoA + Enzyme N6-(dihydrolipoyl)lysine. Succinyl-CoA + Enzyme N6-(dihydrolipoyl)lysine <=> CoA + [Dihydrolipoyllysine-residue succinyltransferase] S-succinyldihydrolipoyllysine (R02570, EC 2.3.1.61). Catalysed by 2-oxoglutarate dehydrogenase E2 component (dihydrolipoamide succinyltransferase): odhB (HER31_03345).
6. Enzyme N6-(dihydrolipoyl)lysine <=> Enzyme N6-(lipoyl)lysine. Enzyme N6-(dihydrolipoyl)lysine + NAD+ <=> Enzyme N6-(lipoyl)lysine + NADH + H+ (R07618, EC 1.8.1.4). Catalysed by dihydrolipoyl dehydrogenase: lpdA (HER31_17625).
7. Succinyl-CoA <=> Succinate. ATP + Succinate + CoA <=> ADP + Orthophosphate + Succinyl-CoA (R00405, EC 6.2.1.5). Catalysed by succinyl-CoA synthetase alpha subunit: sucD (HER31_03355); succinyl-CoA synthetase beta subunit: sucC (HER31_03350).
8. Succinate <=> Fumarate. Quinone + Succinate <=> Hydroquinone + Fumarate (R02164, EC 1.3.5.1). Catalysed by succinate dehydrogenase flavoprotein subunit: HER31_17875; succinate dehydrogenase flavoprotein subunit: sdhA (HER31_03330); succinate dehydrogenase iron-sulfur subunit: HER31_03335; succinate dehydrogenase cytochrome b subunit: sdhC (HER31_03320); succinate dehydrogenase membrane anchor subunit: sdhD (HER31_03325); succinate dehydrogenase iron-sulfur subunit: HER31_17880; succinate dehydrogenase subunit C: HER31_17870.
9. Fumarate <=> (S)-Malate. (S)-Malate <=> Fumarate + H2O (R01082, EC 4.2.1.2). Catalysed by fumarate hydratase, class I: HER31_05800.
10. (S)-Malate <=> Oxaloacetate. (S)-Malate + NAD+ <=> Oxaloacetate + NADH + H+ (R00342, EC 1.1.1.37). Catalysed by malate dehydrogenase: mdh (HER31_13690).

Reaction sequence 2:
1. Pyruvate + Thiamin diphosphate => 2-(alpha-Hydroxyethyl)thiamine diphosphate. Pyruvate + Thiamin diphosphate <=> 2-(alpha-Hydroxyethyl)thiamine diphosphate + CO2 (R00014, EC 1.2.4.1). Catalysed by pyruvate dehydrogenase E1 component: aceE (HER31_17615).
2. 2-(alpha-Hydroxyethyl)thiamine diphosphate + Enzyme N6-(lipoyl)lysine <=> [Dihydrolipoyllysine-residue acetyltransferase] S-acetyldihydrolipoyllysine + Thiamin diphosphate (R03270, EC 1.2.4.1). Catalysed by pyruvate dehydrogenase E1 component: aceE.
3. [Dihydrolipoyllysine-residue acetyltransferase] S-acetyldihydrolipoyllysine <=> Acetyl-CoA + Enzyme N6-(dihydrolipoyl)lysine. Acetyl-CoA + Enzyme N6-(dihydrolipoyl)lysine <=> CoA + [Dihydrolipoyllysine-residue acetyltransferase] S-acetyldihydrolipoyllysine (R02569, EC 2.3.1.12). Catalysed by pyruvate dehydrogenase E2 component (dihydrolipoyllysine-residue acetyltransferase): aceF (HER31_17620).
- Alternative to steps 1-3: Pyruvate => Acetyl-CoA. Pyruvate + CoA + NAD+ <=> Acetyl-CoA + CO2 + NADH + H+ (R00209, EC 1.2.1.104). Catalysed by pyruvate dehydrogenase E1 component: aceE; dihydrolipoyl dehydrogenase: lpdA; pyruvate dehydrogenase E2 component (dihydrolipoyllysine-residue acetyltransferase): aceF.
4. Enzyme N6-(dihydrolipoyl)lysine <=> Enzyme N6-(lipoyl)lysine. Reaction R07618 (lpdA), as in step 6 of reaction sequence 1.

Further reactions:
- Oxaloacetate => Phosphoenolpyruvate. ATP + Oxaloacetate <=> ADP + Phosphoenolpyruvate + CO2 (R00341, EC 4.1.1.49). Catalysed by phosphoenolpyruvate carboxykinase (ATP): HER31_16755.
- Fumarate <=> Succinate. Succinate + 2 Ferricytochrome c <=> Fumarate + 2 Ferrocytochrome c (R13137, EC 1.3.2.4). Catalysed by fumarate reductase (cytochrome): HER31_12130.

Name of this pathway: Citrate cycle (TCA cycle) - Ferrimonas lipolytica
KEGG pathway fes00020
Class: Metabolism > Carbohydrate metabolism

Modules complete in this genome:
- Citrate cycle, first carbon oxidation, oxaloacetate => 2-oxoglutarate (M00010)
- Citrate cycle, second carbon oxidation, 2-oxoglutarate => oxaloacetate (M00011)
- Gluconeogenesis, oxaloacetate => fructose-6P (M00003)
- Citrate cycle (TCA cycle, Krebs cycle) (M00009)
- Pyruvate oxidation, pyruvate => acetyl-CoA (M00307)
- Methylcitrate cycle (M00982)
